L-threonine biosynthesis in Tuber borchii

Class: Amino-acid biosynthesis. Proteins placed by automatic annotation (unreviewed entries).

Sub-pathway: L-threonine from L-aspartate
Step 2 of 5: aspartate-semialdehyde dehydrogenase (EC 1.2.1.11). Genes: B9Z19DRAFT_1105990 (A0A2T7A2W9)
  L-aspartate 4-semialdehyde + phosphate + NADP(+) = 4-phospho-L-aspartate + NADPH + H(+) [RHEA:24284]
Step 3 of 5: homoserine dehydrogenase (EC 1.1.1.3). Genes: B9Z19DRAFT_1116513 (A0A2T6ZIG7)
  L-homoserine + NADP(+) = L-aspartate 4-semialdehyde + NADPH + H(+) [RHEA:15761]
Step 4 of 5: homoserine kinase (EC 2.7.1.39). Genes: B9Z19DRAFT_1017359 (A0A2T7A439)
  L-homoserine + ATP = O-phospho-L-homoserine + ADP + H(+) [RHEA:13985]

Not placed at a step:
Other members. Genes: B9Z19DRAFT_995223 (A0A2T6ZIF2)
